A KEGG organism pathway
Organism: Pectobacterium polaris (Prokaryotes > Bacteria > Enterobacteria > Pectobacterium)
The steps and any description are KEGG's general ones. This genome's genes are matched to them by orthology.

Reaction sequence 1 (genes listed for only part of it):
Step 1: L-Glutamate => 4-Aminobutanoate. Reaction R00261. No gene is listed for this step.
Step 2: 4-Aminobutanoate <=> Succinate semialdehyde. 4-Aminobutanoate + 2-Oxoglutarate <=> Succinate semialdehyde + L-Glutamate (R01648, EC 2.6.1.19). Catalysed by 4-aminobutyrate aminotransferase: BJK05_06190.
Step 3: Succinate semialdehyde => Succinate. Succinate semialdehyde + NAD+ + H2O <=> Succinate + NADH + H+ (R00713, EC 1.2.1.16). Catalysed by succinate-semialdehyde dehydrogenase / glutarate-semialdehyde dehydrogenase: gabD (BJK05_18020), gabD (BJK05_06185). Alternatively: Succinate semialdehyde + NADP+ + H2O <=> Succinate + NADPH + H+ (R00714, EC 1.2.1.16, 1.2.1.79). Catalysed by succinate-semialdehyde dehydrogenase / glutarate-semialdehyde dehydrogenase: gabD.

Further reactions:
  L-Glutamate <=> Ammonia + 2-Oxoglutarate. L-Glutamate + NADP+ + H2O <=> 2-Oxoglutarate + Ammonia + NADPH + H+ (R00248, EC 1.4.1.13, 1.4.1.4). Catalysed by glutamate dehydrogenase (NADP+): BJK05_16775; glutamate synthase (NADPH) large chain: BJK05_18210; glutamate synthase (NADPH) small chain: BJK05_18205.
  L-Glutamine + 2-Oxoglutarate => L-Glutamate. 2 L-Glutamate + NADP+ <=> L-Glutamine + 2-Oxoglutarate + NADPH + H+ (R00114, EC 1.4.1.13). Catalysed by glutamate synthase (NADPH) large chain: BJK05_18210; glutamate synthase (NADPH) small chain: BJK05_18205.
  L-Glutamate => L-Glutamine. ATP + L-Glutamate + Ammonia <=> ADP + Orthophosphate + L-Glutamine (R00253, EC 6.3.1.2). Catalysed by glutamine synthetase: BJK05_16660.
  L-Glutamine => Ammonia + L-Glutamate. L-Glutamine + H2O <=> L-Glutamate + Ammonia (R00256, EC 6.3.5.5). Catalysed by carbamoyl-phosphate synthase large subunit: BJK05_13280; carbamoyl-phosphate synthase small subunit: BJK05_13285.
  L-Glutamine => Carbamoyl phosphate. 2 ATP + L-Glutamine + HCO3- + H2O <=> 2 ADP + Orthophosphate + L-Glutamate + Carbamoyl phosphate (R00575, EC 6.3.5.5). Catalysed by carbamoyl-phosphate synthase large subunit: BJK05_13280; carbamoyl-phosphate synthase small subunit: BJK05_13285.
  2-Oxoglutaramate => 2-Oxoglutarate. 2-Oxoglutaramate + H2O <=> 2-Oxoglutarate + Ammonia (R00269, EC 3.5.1.3). Catalysed by omega-amidase: BJK05_11495.
  L-Glutamine => D-Glucosamine 6-phosphate. L-Glutamine + D-Fructose 6-phosphate <=> L-Glutamate + D-Glucosamine 6-phosphate (R00768, EC 2.6.1.16). Catalysed by glutamine---fructose-6-phosphate transaminase (isomerizing): BJK05_16435.
  L-Glutamine => 5-Phosphoribosylamine. 5-Phosphoribosylamine + Diphosphate + L-Glutamate <=> L-Glutamine + 5-Phospho-alpha-D-ribose 1-diphosphate + H2O (R01072, EC 2.4.2.14). Catalysed by amidophosphoribosyltransferase: BJK05_09195.
  (S)-1-Pyrroline-5-carboxylate <=> L-Glutamate. (S)-1-Pyrroline-5-carboxylate + NAD+ + 2 H2O <=> L-Glutamate + NADH + H+ (R00707, EC 1.2.1.88). Catalysed by RHH-type transcriptional regulator, proline utilization regulon repressor / proline dehydrogenase / delta 1-pyrroline-5-carboxylate dehydrogenase: putA (BJK05_15075).
  (S)-1-Pyrroline-5-carboxylate <=> L-Glutamate. (S)-1-Pyrroline-5-carboxylate + NADP+ + 2 H2O <=> L-Glutamate + NADPH + H+ (R00708, EC 1.2.1.88). Catalysed by RHH-type transcriptional regulator, proline utilization regulon repressor / proline dehydrogenase / delta 1-pyrroline-5-carboxylate dehydrogenase: putA.
  L-Alanine <=> Pyruvate. L-Alanine + 2-Oxoglutarate <=> Pyruvate + L-Glutamate (R00258, EC 2.6.1.2). Catalysed by alanine-synthesizing transaminase: BJK05_09100.
  2-Oxosuccinamate => Oxaloacetate. 2-Oxosuccinamate + H2O <=> Oxaloacetate + Ammonia (R00348, EC 3.5.1.3). Catalysed by omega-amidase: BJK05_11495.
  L-Aspartate <=> Oxaloacetate. L-Aspartate + 2-Oxoglutarate <=> Oxaloacetate + L-Glutamate (R00355, EC 2.6.1.1). Catalysed by aspartate aminotransferase: BJK05_03945.
  L-Aspartate => Oxaloacetate. L-Aspartate + H2O + Oxygen <=> Oxaloacetate + Ammonia + Hydrogen peroxide (R00357, EC 1.4.3.16). Catalysed by L-aspartate oxidase: BJK05_10550.
  L-Aspartate => L-Asparagine. ATP + L-Aspartate + Ammonia <=> AMP + Diphosphate + L-Asparagine (R00483, EC 6.3.1.1). Catalysed by aspartate--ammonia ligase: BJK05_16515.
  L-Asparagine => L-Aspartate. L-Asparagine + H2O <=> L-Aspartate + Ammonia (R00485, EC 3.5.1.1). Catalysed by L-asparaginase: BJK05_00215, BJK05_04860; L-asparaginase / beta-aspartyl-peptidase: BJK05_17220.
  L-Aspartate => Fumarate. L-Aspartate <=> Fumarate + Ammonia (R00490, EC 4.3.1.1). Catalysed by aspartate ammonia-lyase: BJK05_19520, BJK05_19015.
  L-Aspartate <=> D-Aspartate (R00491, EC 5.1.1.13). Catalysed by aspartate racemase: BJK05_02260, BJK05_02140.
  L-Aspartate <=> L-Asparagine. ATP + L-Aspartate + L-Glutamine + H2O <=> AMP + Diphosphate + L-Asparagine + L-Glutamate (R00578, EC 6.3.5.4). Catalysed by asparagine synthase (glutamine-hydrolysing): asnB (BJK05_01205).
  L-Aspartate => N6-(1,2-Dicarboxyethyl)-AMP. GTP + IMP + L-Aspartate <=> GDP + Orthophosphate + N6-(1,2-Dicarboxyethyl)-AMP (R01135, EC 6.3.4.4). Catalysed by adenylosuccinate synthase: BJK05_13560.
  N6-(1,2-Dicarboxyethyl)-AMP => Fumarate. N6-(1,2-Dicarboxyethyl)-AMP <=> Fumarate + AMP (R01083, EC 4.3.2.2). Catalysed by adenylosuccinate lyase: BJK05_14955, BJK05_04355.
  L-Aspartate => N-Carbamoyl-L-aspartate. Carbamoyl phosphate + L-Aspartate <=> Orthophosphate + N-Carbamoyl-L-aspartate (R01397, EC 2.1.3.2). Catalysed by aspartate carbamoyltransferase catalytic subunit: BJK05_18670; aspartate carbamoyltransferase regulatory subunit: BJK05_18665.
  L-Aspartate => N-(L-Arginino)succinate. ATP + L-Citrulline + L-Aspartate <=> AMP + Diphosphate + N-(L-Arginino)succinate (R01954, EC 6.3.4.5). Catalysed by argininosuccinate synthase: BJK05_17050.
  N-(L-Arginino)succinate => Fumarate. N-(L-Arginino)succinate <=> Fumarate + L-Arginine (R01086, EC 4.3.2.1). Catalysed by argininosuccinate lyase: BJK05_17495.

Compounds on the reference map, across all species:
Ammonia; Pyruvate; L-Glutamate; 2-Oxoglutarate; Oxaloacetate; L-Alanine; Succinate; L-Aspartate; L-Glutamine; Fumarate; L-Asparagine; Citrate; Carbamoyl phosphate; Succinate semialdehyde; 4-Aminobutanoate; D-Glucosamine 6-phosphate; D-Aspartate; N-Carbamoyl-L-aspartate; 2-Oxoglutaramate; N-Acetyl-L-aspartate; 2-Oxosuccinamate; 5-Phosphoribosylamine; N-(L-Arginino)succinate; N6-(1,2-Dicarboxyethyl)-AMP; (S)-1-Pyrroline-5-carboxylate; N-Acetylaspartylglutamate; beta-Citryl-L-glutamate; N-Acetylaspartylglutamylglutamate

This pathway is Alanine, aspartate and glutamate metabolism - Pectobacterium polaris.
KEGG pathway ppoa00250
Class: Metabolism > Amino acid metabolism

Related pathways:
  Glycolysis / Gluconeogenesis; Citrate cycle (TCA cycle); Arginine biosynthesis; Purine metabolism; Pyrimidine metabolism; Glycine, serine and threonine metabolism; Monobactam biosynthesis; Lysine biosynthesis; Arginine and proline metabolism; Histidine metabolism; beta-Alanine metabolism; Cyanoamino acid metabolism; D-Amino acid metabolism; Glutathione metabolism; Amino sugar and nucleotide sugar metabolism; Pyruvate metabolism; Glyoxylate and dicarboxylate metabolism; Butanoate metabolism; C5-Branched dibasic acid metabolism; Nicotinate and nicotinamide metabolism; Pantothenate and CoA biosynthesis; Porphyrin metabolism; Nitrogen metabolism
